# Terpenoid backbone biosynthesis - Capnocytophaga sp. H4358
KEGG pathway caph00900
Organism: Capnocytophaga sp. H4358 (Prokaryotes > Bacteria > Bacteroidota > Capnocytophaga)
Genes are placed on KEGG's reference pathway by orthology. The organism may not use every step.
Class: Metabolism > Metabolism of terpenoids and polyketides

Terpenoids, also known as isoprenoids, are a large class of natural products consisting of isoprene (C5) units. There are two biosynthetic pathways, the mevalonate pathway and the non-mevalonate pathway or the MEP/DOXP pathway, for the terpenoid building blocks: isopentenyl diphosphate (IPP) and dimethylallyl diphosphate (DMAPP). The action of prenyltransferases then generates higher-order building blocks: geranyl diphosphate (GPP), farsenyl diphosphate (FPP), and geranylgeranyl diphosphate (GGPP), which are the precursors of monoterpenoids (C10), sesquiterpenoids (C15), and diterpenoids (C20), respectively. Condensation of these building blocks gives rise to the precursors of sterols (C30) and carotenoids (C40). The MEP/DOXP pathway is absent in higher animals and fungi, but in green plants the MEP/DOXP and mevalonate pathways co-exist in separate cellular compartments. The MEP/DOXP pathway, operating in the plastids, is responsible for the formation of essential oil monoterpenes and linalyl acetate, some sesquiterpenes, diterpenes, and carotenoids and phytol. The mevalonate pathway, operating in the cytosol, gives rise to triterpenes, sterols, and most sesquiterpenes.

## C10-C20 isoprenoid biosynthesis, bacteria (module M00364, complete in this genome)
Step 1: Dimethylallyl diphosphate + Isopentenyl diphosphate => Geranyl diphosphate. Dimethylallyl diphosphate + Isopentenyl diphosphate <=> Diphosphate + Geranyl diphosphate (R01658, EC 2.5.1.1). Catalysed by geranylgeranyl diphosphate synthase, type II: CGC49_01370.
Step 2: Geranyl diphosphate + Isopentenyl diphosphate => trans,trans-Farnesyl diphosphate. Geranyl diphosphate + Isopentenyl diphosphate <=> Diphosphate + trans,trans-Farnesyl diphosphate (R02003, EC 2.5.1.10). Catalysed by geranylgeranyl diphosphate synthase, type II: CGC49_01370.
Step 3: trans,trans-Farnesyl diphosphate + Isopentenyl diphosphate => Geranylgeranyl diphosphate. trans,trans-Farnesyl diphosphate + Isopentenyl diphosphate <=> Diphosphate + Geranylgeranyl diphosphate (R02061, EC 2.5.1.29). Catalysed by geranylgeranyl diphosphate synthase, type II: CGC49_01370.

## Further reactions
(S)-3-Hydroxy-3-methylglutaryl-CoA <=> (R)-Mevalonate. (R)-Mevalonate + CoA + 2 NAD+ <=> (S)-3-Hydroxy-3-methylglutaryl-CoA + 2 NADH + 2 H+ (R02081, EC 1.1.1.88). Catalysed by hydroxymethylglutaryl-CoA reductase: CGC49_02205.
(R)-Mevalonate => (R)-5-Phosphomevalonate. ATP + (R)-Mevalonate <=> ADP + (R)-5-Phosphomevalonate (R02245, EC 2.7.1.36). Catalysed by mevalonate kinase: CGC49_07635.
Isopentenyl diphosphate <=> Dimethylallyl diphosphate (R01123, EC 5.3.3.2). Catalysed by isopentenyl-diphosphate Delta-isomerase: CGC49_03600.
D-Glyceraldehyde 3-phosphate + Pyruvate <=> 1-Deoxy-D-xylulose 5-phosphate. Pyruvate + D-Glyceraldehyde 3-phosphate <=> 1-Deoxy-D-xylulose 5-phosphate + CO2 (R05636, EC 2.2.1.7). Catalysed by 1-deoxy-D-xylulose-5-phosphate synthase: CGC49_09605.
(R)-5-Diphosphomevalonate => Isopentenyl diphosphate. ATP + (R)-5-Diphosphomevalonate <=> ADP + Orthophosphate + Isopentenyl diphosphate + CO2 (R01121, EC 4.1.1.33). Catalysed by diphosphomevalonate decarboxylase: CGC49_07640.
trans,trans-Farnesyl diphosphate => di-trans,poly-cis-Undecaprenyl diphosphate. trans,trans-Farnesyl diphosphate + 8 Isopentenyl diphosphate <=> di-trans,poly-cis-Undecaprenyl diphosphate + 8 Diphosphate (R06447, EC 2.5.1.31). Catalysed by undecaprenyl diphosphate synthase: CGC49_02455.
trans,trans-Farnesyl diphosphate => all-trans-Octaprenyl diphosphate. trans,trans-Farnesyl diphosphate + 5 Isopentenyl diphosphate <=> all-trans-Octaprenyl diphosphate + 5 Diphosphate (R09248, EC 2.5.1.90). Catalysed by octaprenyl-diphosphate synthase: CGC49_04010.
S-Farnesyl protein => Protein C-terminal S-farnesyl-L-cysteine. S-Farnesyl protein + H2O <=> Protein C-terminal S-farnesyl-L-cysteine + Peptide (R09845, EC 3.4.24.84). Catalysed by STE24 endopeptidase: CGC49_07315.

## Modules complete in this genome
C10-C20 isoprenoid biosynthesis, bacteria (M00364)
